Ubiquinone biosynthesis in Thauera aminoaromatica

Class: Cofactor biosynthesis. Proteins placed by automatic annotation (unreviewed entries).

Member: chorismate lyase (EC 4.1.3.40). Genes: ubiC (Tmz1t_0823, C4ZLI0)
  chorismate = 4-hydroxybenzoate + pyruvate [RHEA:16505]
Member: 4-hydroxybenzoate polyprenyltransferase (EC 2.5.1.39). Genes: ubiA (Tmz1t_0824, C4ZLI1)
  all-trans-octaprenyl diphosphate + 4-hydroxybenzoate = 4-hydroxy-3-(all-trans-octaprenyl)benzoate + diphosphate [RHEA:27782]
Member: 2-methoxy-6-polyprenyl-1,4-benzoquinol methylase (EC 2.1.1.201); demethylmenaquinone methyltransferase (EC 2.1.1.163). Genes: ubiE (Tmz1t_0219, C4ZL56)
  a 2-methoxy-6-(all-trans-polyprenyl)benzene-1,4-diol + S-adenosyl-L-methionine = a 5-methoxy-2-methyl-3-(all-trans-polyprenyl)benzene-1,4-diol + S-adenosyl-L-homocysteine + H(+) [RHEA:28286]
  a 2-demethylmenaquinol + S-adenosyl-L-methionine = a menaquinol + S-adenosyl-L-homocysteine + H(+) [RHEA:42640]
Member: 4-hydroxy-3-polyprenylbenzoate decarboxylase (EC 4.1.1.98). Genes: ubiD (Tmz1t_0826, C4ZLI3)
  a 4-hydroxy-3-(all-trans-polyprenyl)benzoate + H(+) = a 2-(all-trans-polyprenyl)phenol + CO2 [RHEA:41680]
Member: 3-demethylubiquinol 3-O-methyltransferase (EC 2.1.1.64); 2-polyprenyl-6-hydroxyphenol methylase (EC 2.1.1.222). Genes: ubiG (Tmz1t_1719, C4ZKF5)
  a 3-demethylubiquinol + S-adenosyl-L-methionine = a ubiquinol + S-adenosyl-L-homocysteine + H(+) [RHEA:44380]
  a 3-(all-trans-polyprenyl)benzene-1,2-diol + S-adenosyl-L-methionine = a 2-methoxy-6-(all-trans-polyprenyl)phenol + S-adenosyl-L-homocysteine + H(+) [RHEA:31411]
Member: 3-demethoxyubiquinol 3-hydroxylase (EC 1.14.99.60). Genes: coq7 (Tmz1t_1230, C4ZKE1)
  a 5-methoxy-2-methyl-3-(all-trans-polyprenyl)benzene-1,4-diol + AH2 + O2 = a 3-demethylubiquinol + A + H2O [RHEA:50908]
Other members. Genes: Tmz1t_3664 (C4KBT2), ubiT (Tmz1t_0715, C4ZIX4), ubiV (Tmz1t_0716, C4ZIX5), ubiU (Tmz1t_0717, C4ZIX6), ubiB (Tmz1t_0719, C4ZIX8), ubiJ (Tmz1t_0217, C4ZL54), ubiK (Tmz1t_0596, C4ZMV7), Tmz1t_1450 (C4ZNP6)
